# RNA biosynthesis > RNA polymerase II-dependent transcription > transcription co-activation > TAF module shared with SAGA/TFIId complexes > component TAF10

Organism: Miscanthus sinensis
Source: MapMan bin assignment (PLAZA 5.0)

Genes assigned to this bin (4):
Misin04G194000, Misin01G328800, MisinT357800, Misin03G156600

Identifier: 15.3.4.1.4
Parent bin: RNA biosynthesis > RNA polymerase II-dependent transcription > transcription co-activation > TAF module shared with SAGA/TFIId complexes
